Organism: Aquella oligotrophica. Proteins placed by automatic annotation (unreviewed entries).

Sub-pathway: acetyl-CoA from acetate
Step 1 of 2: acetate kinase (EC 2.7.2.1). Genes: ackA (CUN60_10690, A0A2I7N8F6)
  acetate + ATP = acetyl phosphate + ADP [RHEA:11352]

Pathway: acetyl-CoA biosynthesis (metabolic intermediate biosynthesis) in Aquella oligotrophica.
